Vesicle trafficking > ER export trafficking > Coat protein II (COPII) coatomer machinery > coat protein recruiting
Hordeum vulgare, MapMan bin assignment (PLAZA 5.0)

Identifier: 22.1.1.2
Parent bin: Vesicle trafficking > ER export trafficking > Coat protein II (COPII) coatomer machinery
Child terms with annotated genes: Vesicle trafficking > ER export trafficking > Coat protein II (COPII) coatomer machinery > coat protein recruiting > small GTPase (Sar1) (4); Vesicle trafficking > ER export trafficking > Coat protein II (COPII) coatomer machinery > coat protein recruiting > guanyl-nucleotide exchange factor (Sec12) (1); Vesicle trafficking > ER export trafficking > Coat protein II (COPII) coatomer machinery > coat protein recruiting > Sar1-GTPase-regulating protein (Sec16) (2)

Vesicle trafficking > ER export trafficking > Coat protein II (COPII) coatomer machinery > coat protein recruiting > small GTPase (Sar1) (4):
Horvu_MOREX_3H01G229500 Horvu_MOREX_3H01G277300 Horvu_MOREX_5H01G144500 Horvu_MOREX_7H01G462500

Vesicle trafficking > ER export trafficking > Coat protein II (COPII) coatomer machinery > coat protein recruiting > guanyl-nucleotide exchange factor (Sec12) (1):
- Horvu_MOREX_4H01G217000

Vesicle trafficking > ER export trafficking > Coat protein II (COPII) coatomer machinery > coat protein recruiting > Sar1-GTPase-regulating protein (Sec16) (2):
- Horvu_MOREX_7H01G010700
- Horvu_MOREX_6H01G023300
